Cell wall biosynthesis in Brachyspira aalborgi W1
Subsystem of AGORA2 Brachyspira aalborgi W1, a genome-scale metabolic model of Brachyspira aalborgi W1, version 2.01. It holds 18 reactions and 15 genes.

1. glucosamine-1-phosphate N-acetyltransferase (G1PACT), EC 2.3.1.157
   Acetyl-CoA + D-Glucosamine 1-phosphate => N-Acetyl-D-glucosamine 1-phosphate + CoA + H+  (cytosol)
   Genes: Brachyspira_aalborgi_W1__.RAST.CDS.484 and Brachyspira_aalborgi_W1__.RAST.CDS.484
   MetaNetX MNXR2417

2. Hexadecanoyl(palmitoyl)-glycerol-3-phosphate O-acyltransferase (HDG3PACT)
   Glycerol 3-phosphate + fa6coa,Iso-C16:0 CoA Isohexadecanoyl-CoA <=> 1-hexadecanoyl-sn-glycerol 3-phosphate + CoA  (cytosol)
   Genes: Brachyspira_aalborgi_W1__.RAST.CDS.2259 and Brachyspira_aalborgi_W1__.RAST.CDS.1705
   MetaNetX MNXR80496

3. phosphoglucosamine mutase (PGAMT), EC 5.4.2.10
   D-Glucosamine 1-phosphate <=> D-Glucosamine 6-phosphate  (cytosol)
   Genes: Brachyspira_aalborgi_W1__.RAST.CDS.1580
   MetaNetX MNXR4183

4. Stearoyl-glycerol-3-phosphate O-acyltransferase (SGAT)
   Glycerol 3-phosphate + Stearoyl-CoA (n-C18:0CoA) => 1-octadecanoyl-sn-glycerol 3-phosphate + CoA  (cytosol)
   Genes: Brachyspira_aalborgi_W1__.RAST.CDS.1705 and Brachyspira_aalborgi_W1__.RAST.CDS.2259
   MetaNetX MNXR92341

5. Tetradecanoyl-CoA(myristoyl)-glycerol-3-phosphate O-acyltransferase (TDG3PACT)
   Glycerol 3-phosphate + Tetradecanoyl-CoA (n-C14:0CoA) <=> 1-tetradecanoyl-sn-glycerol 3-phosphate + CoA  (cytosol)
   Genes: Brachyspira_aalborgi_W1__.RAST.CDS.2259 and Brachyspira_aalborgi_W1__.RAST.CDS.1705
   MetaNetX MNXR28660

6. DTDP-4-Dehydrorhamnose 3, 5-Epimerase (TDPDRE), EC 5.1.3.13
   dTDP-4-dehydro-6-deoxy-alpha-D-glucose(2-) => dTDP-4-dehydro-6-deoxy-L-mannose(2-)  (cytosol)
   MetaNetX MNXR74752

7. UDP-N-acetylenolpyruvoylglucosamine reductase (UAPGR), EC 1.1.1.158
   H+ + NADPH + UDP-N-acetyl-3-O-(1-carboxyvinyl)-D-glucosamine => NADP+ + UDP-N-acetylmuramate  (cytosol)
   Genes: Brachyspira_aalborgi_W1__.RAST.CDS.565
   MetaNetX MNXR55988

8. UDP-N-acetylmuramoyl-L-alanine synthetase (UAMAS), EC 6.3.2.8
   L-alanine + ATP + UDP-N-acetylmuramate => ADP + H+ + phosphate + UDP-N-acetylmuramoyl-L-alanine  (cytosol)
   Genes: Brachyspira_aalborgi_W1__.RAST.CDS.2245
   MetaNetX MNXR55986

9. UDP-N-acetylmuramoyl-L-alanyl-D-glutamate synthetase (UAMAGS), EC 6.3.2.9
   ATP + D-Glutamate + UDP-N-acetylmuramoyl-L-alanine => ADP + H+ + phosphate + UDP-N-acetylmuramoyl-L-alanyl-D-glutamate  (cytosol)
   Genes: Brachyspira_aalborgi_W1__.RAST.CDS.561
   MetaNetX MNXR5205

10. UDP-N-acetylmuramoyl-L-alanyl-D-glutamyl-meso-2,6-diaminopimelate synthetase (UAAGDS), EC 6.3.2.13
   meso-2,6-Diaminoheptanedioate + ATP + UDP-N-acetylmuramoyl-L-alanyl-D-glutamate => ADP + H+ + phosphate + UDP-N-acetylmuramoyl-L-alanyl-D-gamma-glutamyl-meso-2,6-diaminopimelate  (cytosol)
   Genes: Brachyspira_aalborgi_W1__.RAST.CDS.2392
   MetaNetX MNXR5186

11. UDP-N-acetylmuramoyl-L-alanyl-D-glutamyl-meso-2,6-diaminopimeloyl-D-alanyl-D-alanine synthetase (UGMDDS), EC 6.3.2.15
   D-Alanyl-D-alanine + ATP + UDP-N-acetylmuramoyl-L-alanyl-D-gamma-glutamyl-meso-2,6-diaminopimelate => ADP + H+ + phosphate + UDP-N-acetylmuramoyl-L-alanyl-D-glutamyl-meso-2,6-diaminopimeloyl-D-alanyl-D-alanine  (cytosol)
   MetaNetX MNXR5251

12. phospho-N-acetylmuramoyl-pentapeptide-transferase (meso-2,6-diaminopimelate) (PAPPT3), EC 2.7.8.13
   Undecaprenyl phosphate + UDP-N-acetylmuramoyl-L-alanyl-D-glutamyl-meso-2,6-diaminopimeloyl-D-alanyl-D-alanine => Undecaprenyl-diphospho-N-acetylmuramoyl-L-alanyl-D-glutamyl-meso-2,6-diaminopimeloyl-D-alanyl-D-alanine + UMP  (cytosol)
   Genes: Brachyspira_aalborgi_W1__.RAST.CDS.1165
   MetaNetX MNXR4101

13. UDP-N-acetylglucosamine-N-acetylmuramyl-(pentapeptide)pyrophosphoryl-undecaprenol N-acetylglucosamine transferase (UAGPT3), EC 2.4.1.227
   UDP-N-acetyl-alpha-D-glucosamine(2-) + Undecaprenyl-diphospho-N-acetylmuramoyl-L-alanyl-D-glutamyl-meso-2,6-diaminopimeloyl-D-alanyl-D-alanine => H+ + Undecaprenyl-diphospho-N-acetylmuramoyl-(N-acetylglucosamine)-L-ala-D-glu-meso-2,6-diaminopimeloyl-D-ala-D-ala + UDP  (cytosol)
   Genes: Brachyspira_aalborgi_W1__.RAST.CDS.2244
   MetaNetX MNXR55985

14. Peptidoglycan subunit synthesis (PEPGLY)
   Peptidoglycan polymer (n-1 subunits) + H+ + Undecaprenyl-diphospho-N-acetylmuramoyl-(N-acetylglucosamine)-L-ala-D-glu-meso-2,6-diaminopimeloyl-D-ala-D-ala => Peptidoglycan polymer (n subunits) + CO2 + Undecaprenyl diphosphate  (cytosol)
   Genes: Brachyspira_aalborgi_W1__.RAST.CDS.1112 or Brachyspira_aalborgi_W1__.RAST.CDS.751 or Brachyspira_aalborgi_W1__.RAST.CDS.1035
   MetaNetX MNXR67415

15. undecaprenyl-diphosphatase (UDCPDP), EC 3.6.1.27
   H2O + Undecaprenyl diphosphate => H+ + phosphate + Undecaprenyl phosphate  (cytosol)
   Genes: Brachyspira_aalborgi_W1__.RAST.CDS.1332
   MetaNetX MNXR55989

16. phospho-N-acetylmuramoyl-pentapeptide-transferase (gamma-glutamate) (PAPPT2), EC 2.7.8.13
   UDP-N-acetylmuramoyl-L-alanyl-gamma-D-glutamyl-L-lysyl-D-alanyl-D-alanine + Undecaprenyl phosphate => Undecaprenyl-diphospho-N-acetylmuramoyl-L-alanyl-gamma-D-glutamyl-L-lysyl-D-alanyl-D-alanine + UMP  (cytosol)
   Genes: Brachyspira_aalborgi_W1__.RAST.CDS.1165
   MetaNetX MNXR55822

17. UDP-N-acetylglucosamine-N-acetylmuramyl-(pentapeptide)pyrophosphoryl-undecaprenol N-acetylglucosamine transferase (UAGPT2), EC 2.4.1.227
   Undecaprenyl-diphospho-N-acetylmuramoyl-L-alanyl-gamma-D-glutamyl-L-lysyl-D-alanyl-D-alanine + UDP-N-acetyl-alpha-D-glucosamine(2-) => H+ + Undecaprenyl-diphospho-N-acetylmuramoyl-(N-acetylglucosamine)-L-alanyl-gamma-D-glutamyl-L-lysyl-D-alanyl-D-alanine + UDP  (cytosol)
   Genes: Brachyspira_aalborgi_W1__.RAST.CDS.2244
   MetaNetX MNXR55984

18. Undecaprenyl diphosphate synthase (UDCPDPS), EC 2.5.1.31
   Farnesyl diphosphate + 8 Isopentenyl diphosphate => 8 Diphosphate + Undecaprenyl diphosphate  (cytosol)
   Genes: Brachyspira_aalborgi_W1__.RAST.CDS.899
   MetaNetX MNXR55990

Genes: Brachyspira_aalborgi_W1__.RAST.CDS.484, Brachyspira_aalborgi_W1__.RAST.CDS.2259, Brachyspira_aalborgi_W1__.RAST.CDS.1705, Brachyspira_aalborgi_W1__.RAST.CDS.1165, Brachyspira_aalborgi_W1__.RAST.CDS.1112, Brachyspira_aalborgi_W1__.RAST.CDS.751, Brachyspira_aalborgi_W1__.RAST.CDS.1035, Brachyspira_aalborgi_W1__.RAST.CDS.1580, Brachyspira_aalborgi_W1__.RAST.CDS.2392, Brachyspira_aalborgi_W1__.RAST.CDS.2244, Brachyspira_aalborgi_W1__.RAST.CDS.561, Brachyspira_aalborgi_W1__.RAST.CDS.2245, Brachyspira_aalborgi_W1__.RAST.CDS.565, Brachyspira_aalborgi_W1__.RAST.CDS.1332, Brachyspira_aalborgi_W1__.RAST.CDS.899